One subsystem of 1611836.4 (emmamglass/ProbioticsAndWomensHealth), a genome-scale metabolic model of Staphylococcus pragensis: 6 reactions and 5 genes.
The model file names no subsystems; reactions are grouped by the subsystem or pathway that their identifiers have in BiGG, VMH, KEGG or MetaCyc, so a group may be only a fragment of its pathway.
Identifiers like dia:Dtpsy_1592 are KEGG genes, often of other species, which seem to stand in for this genome's matching genes.

1. 1,3,4,6-Tetrachloro-1,4-cyclohexadiene chlorohydrolase, EC 3.8.1.5
   1,3,4,6-Tetrachloro-1,4-cyclohexadiene + H2O ⇌ H+ + Cl- + 2,4,5-Trichloro-2,5-cyclohexadiene-1-ol  (cytosol)
   Genes: dia:Dtpsy_1592

2. LINB2-RXN, EC 3.8.1.5
   2,4,5-Trichloro-2,5-cyclohexadiene-1-ol + H2O ⇌ 2,5-Dichloro-2,5-cyclohexadiene-1,4-diol + H+ + Cl-  (cytosol)
   Genes: dia:Dtpsy_1592

3. beta-hexachlorocyclohexane halidohydrolase, EC 3.8.1.5
   beta-BHC + H2O ⇌ beta-2,3,4,5,6-Pentachlorocyclohexanol + H+ + Cl-  (cytosol)
   Genes: dia:Dtpsy_1592

4. beta-2,3,4,5,6-Pentachlorocyclohexanol halidohydrolase, EC 3.8.1.5
   H2O + beta-2,3,4,5,6-Pentachlorocyclohexanol ⇌ beta-2,3,5,6-Tetrachloro-1,4-cyclohexanediol + H+ + Cl-  (cytosol)
   Genes: dia:Dtpsy_1592

5. Chloroacetic acid halidohydrolase, EC 3.8.1.2, 3.8.1.3
   H2O + Chloroacetic acid ⇌ H+ + Cl- + Glycolate  (cytosol)
   Genes: mpz:Marpi_2116 or lgy:T479_13530 or tba:TERMP_01225

6. rxn03706, EC 1.13.11.2
   4-Chlorocatechol + O2 → 5-Chloro-2-hydroxymuconic semialdehyde + H+  (cytosol)
   Genes: shh:ShL2_00444

Subsystem: Chlorocyclohexane and chlorobenzene degradation